# Autophagy - other - Ascochyta rabiei
KEGG pathway arab04136
Organism: Ascochyta rabiei (Eukaryotes > Fungi > Ascomycetes > Dothideomycetes)
Derived from the reference map by orthology, which does not show that the pathway is active here.
Class: Cellular Processes > Transport and catabolism

## Interactions and regulation (reference wiring, genes placed by orthology)
- Key: -> activation, -| inhibition, => induced expression, =| repressed expression, --- binding, -+- dissociation, ..> indirect effect, -/- lost interaction, ... state change.
- EKO05_0004475 [RAPTOR] --- EKO05_0004814 [MTOR]
- EKO05_0004814 [MTOR] --- EKO05_0007161 [MLST8]
- the complex of EKO05_0004475 [RAPTOR] + EKO05_0004814 [MTOR] + EKO05_0007161 [MLST8] -| the complex of EKO05_0008322 [ULK2] + EKO05_0005598 [ATG13] + EKO05_0005139 [ATG11] + EKO05_0002888 [ATG101] (phosphorylation)
- the complex of EKO05_0004475 [RAPTOR] + EKO05_0004814 [MTOR] + EKO05_0007161 [MLST8] -> EKO05_0009321 [IGBP1]
- EKO05_0009321 [IGBP1] -> EKO05_0009047 [PPP2C]
- EKO05_0009047 [PPP2C] -| the complex of EKO05_0008322 [ULK2] + EKO05_0005598 [ATG13] + EKO05_0005139 [ATG11] + EKO05_0002888 [ATG101] (dephosphorylation)
- EKO05_0008322 [ULK2] -> EKO05_0005598 [ATG13]
- EKO05_0005598 [ATG13] --- EKO05_0002888 [ATG101]; EKO05_0005139 [ATG11]
- EKO05_0005139 [ATG11] --- EKO05_0002888 [ATG101]
- EKO05_0011506 [PIK3C3] -> 1-Phosphatidyl-D-myo-inositol (phosphorylation)
- EKO05_0008375 [ATG5] --- EKO05_0005768 [ATG12]
- the complex of EKO05_0005768 [ATG12] + EKO05_0008375 [ATG5] -> EKO05_0008743 [GABARAP] (indirect effect)
- the complex of EKO05_0005768 [ATG12] + EKO05_0008375 [ATG5] -> EKO05_0011365 [ATG3]
- EKO05_0011365 [ATG3] -> EKO05_0008743 [GABARAP]
- EKO05_0009743 [ATG4] -> EKO05_0008743 [GABARAP]
- EKO05_0009743 [ATG4] -| the complex of EKO05_0008743 [GABARAP] + Phosphatidylethanolamine
- EKO05_0001030 [ATG7] -> EKO05_0005768 [ATG12]; EKO05_0008743 [GABARAP]

## Genes
- EKO05_0004475: Target of rapamycin complex 1 subunit kog1 [K07204]
- EKO05_0004814: Non-specific serine/threonine protein kinase [K07203; EC 2.7.11.1]
- EKO05_0007161: TOR complex subunit lst8 [K08266]
- EKO05_0008322: Non-specific serine/threonine protein kinase [K08269; EC 2.7.11.1]
- EKO05_0005598: autophagy protein 13 [K08331]
- EKO05_0002888: uncharacterized protein [K19730]
- EKO05_0005139: oligomeric, coiled-coil, peripheral membrane protein [K08330]
- EKO05_0009321: Type 2A phosphatase-associated protein 42 [K17606]
- EKO05_0009047: Protein-serine/threonine phosphatase [K04382; EC 3.1.3.16]
- EKO05_0000293: autophagy protein atg9 [K17907]
- EKO05_0003717: autophagy-protein 2 [K17906]
- EKO05_0009260: autophagy protein [K17908]
- EKO05_0002163: Vacuolar protein sorting-associated protein atg6 [K08334]
- EKO05_0011506: Phosphatidylinositol 3-kinase [K00914; EC 2.7.1.137]
- EKO05_0009027: Non-specific serine/threonine protein kinase [K08333; EC 2.7.11.1]
- EKO05_0005768: Ubiquitin-like protein [K08336]
- EKO05_0008375: Autophagy protein 5 [K08339]
- EKO05_0001030: dCMP deaminase [K08337]
- EKO05_0011365: E2-like enzyme [K08343]
- EKO05_0008743: ubiquitin-like protein atg8 [K08341]
- EKO05_0009743: Cysteine protease atg4 [K08342; EC 3.4.22.-]
